L-glutamate biosynthesis III

Organism: Zea mays Ms71
Source: MaizeGDB_E2P2_Ms71 E2P2 pathway table (computationally predicted pathway/genome database)

Steps:
1. ammonium + 2-oxoglutarate + NADPH + H+ <=> L-glutamate + H2O + NADP+ (EC 1.4.1.4; GLUTDEHYD-RXN)
   enzyme: glutamate dehydrogenase (NADP(+)), encoded by Zm00035ab167480

Genes (1): Zm00035ab167480

Identifier: GLUTSYNIII-PWY
Pathway class: L-glutamate Biosynthesis
Linked pathways: 2-oxoglutarate -> TCA cycle; L-glutamate -> L-glutamine biosynthesis I -> L-Ornithine Biosynthesis -> L-arginine Biosynthesis -> L-proline biosynthesis I
Evidence in the reference record: experimental

Summary (from the reference record of this pathway):
This Pathway in Bacteria:

Escherichia coli K-12 can synthesize glutamate from ammonia in two pathways. In addition, if complex sources of nitrogen are available, other pathways (see below) become active and take over glutamate synthesis.

The pathway shown here synthesizes L-glutamate directly from ammonia, 2-oxoglutarate, and NADPH. The other is a cyclic pathway, which consists of two steps and requires ATP, and is described at ammonia assimilation cycle III).

Unlike the cyclic pathway, the pathway shown here does not require ATP to drive the reaction. The Km for ammonia of this reaction is much higher than that of the ATP-driven cyclic pathway.

Expression of the two ammonia-to-glutamate pathways is regulated so that they operate under different environmental circumstances. The ATP-independent pathway functions when ammonia is abundant; the ATP-driven pathway functions when concentrations of ammonia are low. The ATP-independent pathway offers significant energy savings over the ATP-driven pathway, as the latter uses over 10 percent of the cell's total expenditure of ATP when it is active [PMID 11807064].

If complex sources of nitrogen are available, glutamate can be synthesized from arginine ( L-arginine degradation II (AST pathway)) or proline ( L-proline degradation) or from α-ketoglutarate by transamination of the amino group from arginine or aspartate.

The complexity of glutamate biosynthesis reflects the quantitatively central role that the amino acid plays in the metabolism of Escherichia coli. It is a major constituent of E. coli's proteins and because it is a major nitrogen donor for other biosyntheses, about 80% of the cell's nitrogen flows through glutamate when Escherichia coli is growing on a medium containing ammonia as the total source of nitrogen.

This Pathway in Yeast:

Like Escherichia coli K-12 yeast cells contain 2 pathways for the synthesis of glutamate. One of the pathways, shown here, is mediated by two isoforms of glutamate dehydrogenase, encoded by GDH1 and GDH3 [PMID 2989290, 9287019] (this pathway), while the second pathway is driven by the combined activities of glutamine synthetase and glutamate synthase, encoded by GLN1 and GLT1, respectively [PMID 2570348, 8923741] (see ammonia assimilation cycle III).

Studies of GDH1 and GDH3 regulation indicate that the cell uses these isoforms under different growth conditions [PMID 11562373]. Expression of GDH3 is induced by ethanol and repressed by glucose, whereas GDH1 expression is high in either carbon source. Gdh1p uses α-ketoglutarate at a higher rate than Gdh3p. Thus, under fermentative growth conditions, Gdh1p drives glutamate biosynthesis, whereas in nonfermentable or limiting carbon sources, Gdh3p is the key isoform involved in balancing distribution of α-ketoglutarate to glutamate biosynthesis and energy metabolism.
